# Protein modification > glycosylation > N-linked glycosylation > complex N-glycan maturation > beta-1,3-galactosyltransferase

Organism: Schrenkiella parvula
Source: MapMan bin assignment (PLAZA 5.0)

Genes assigned to this bin (1):
- Sp1g21980

Identifier: 18.1.1.6.9
Parent bin: Protein modification > glycosylation > N-linked glycosylation > complex N-glycan maturation
